Pathway: Motor proteins - Serpula lacrymans
KEGG pathway sla04814
Organism: Serpula lacrymans (Eukaryotes > Fungi > Basidiomycetes > Agaricomycetes)
Projected from a reference pathway through KEGG orthologs, so not all of it need apply to this organism.
Only part of this genome's gene assignments is listed here.
Class: Cellular Processes > Cell motility

[Genes]
  SERLADRAFT_461863: hypothetical protein [K07374]
  SERLADRAFT_461866: hypothetical protein [K07374]
  SERLADRAFT_375249: hypothetical protein [K10355]
  SERLADRAFT_364413: hypothetical protein [K10356]
  SERLADRAFT_451576: hypothetical protein [K10357]
  SERLADRAFT_470520: hypothetical protein [K10364]
  SERLADRAFT_348978: F-actin capping protein [K10365]
  SERLADRAFT_451504: hypothetical protein [K10396; EC 5.6.1.3]
  SERLADRAFT_461652: hypothetical protein [K10416]
  SERLADRAFT_456858: hypothetical protein [K10419]
  SERLADRAFT_450380: hypothetical protein [K10426]
  SERLADRAFT_464153: hypothetical protein [K10427]
  SERLADRAFT_440245: hypothetical protein [K17945]
